One subsystem of EMBL GEMs Chryseobacterium piscicola DSM 21068, a genome-scale metabolic model of Chryseobacterium piscicola DSM 21068: 3 reactions and 3 genes.
The model file names no subsystems; reactions are grouped by the subsystem or pathway that their identifiers have in BiGG, VMH, KEGG or MetaCyc, so a group may be only a fragment of its pathway.

reaction | equation | compartment | EC | gene rule | PMID
Glycine C acetyltransferase  irreversible | L-2-Amino-3-oxobutanoate + Coenzyme A -> Acetyl-CoA + Glycine | cytosol | 2.3.1.37 | WP_076450366.1 | -
L-allo-Threonine Aldolase | L-Allo-threonine -> Acetaldehyde + Glycine | cytosol | 4.1.2.5 | WP_076451664.1 | -
Threonine aldolase | L-Threonine -> Acetaldehyde + Glycine | cytosol | 4.1.2.5 | WP_076451016.1 or WP_076451664.1 | -

Genes: WP_076450366.1, WP_076451664.1, WP_076451016.1

Subsystem: Glycine, serine, alanine, and threonine metabolism